Alginate biosynthesis in Clostridium fessum

Class: Glycan biosynthesis. Proteins placed by automatic annotation (unreviewed entries).

Other members. Genes: C7U56_06965 (A0A2T3FQS3), C7U56_08175 (A0A2T3FRC5)
